# Predicted complex LEU4-LEU9
Organism: Saccharomyces cerevisiae S288C
Complex Portal accession: CPX-26957

Components:
1. LEU4 (2-isopropylmalate synthase, UniProt P06208)
2. LEU9 (2-isopropylmalate synthase 2, mitochondrial, UniProt Q12166)

Evidence: machine learning method evidence used in automatic assertion (ECO:0008004)